Tetrahydrofolate interconversion in Thermoanaerobacter siderophilus SR4

Class: One-carbon metabolism. Proteins placed by automatic annotation (unreviewed entries).

Member: glycine hydroxymethyltransferase (EC 2.1.2.1). Genes: glyA (ThesiDRAFT1_0630, I9AC95)
  (6R)-5,10-methylene-5,6,7,8-tetrahydrofolate + glycine + H2O = (6S)-5,6,7,8-tetrahydrofolate + L-serine [RHEA:15481]
Member: methylenetetrahydrofolate reductase (NADH) (EC 1.5.1.54); methylenetetrahydrofolate reductase [NAD(P)H] (EC 1.5.1.20). Genes: ThesiDRAFT1_1474 (I9AEI4)
  (6S)-5-methyl-5,6,7,8-tetrahydrofolate + NAD(+) = (6R)-5,10-methylene-5,6,7,8-tetrahydrofolate + NADH + H(+) [RHEA:19821]
Member: formate--tetrahydrofolate ligase (EC 6.3.4.3). Genes: fhs (ThesiDRAFT1_0849, I9ACV0)
  (6S)-5,6,7,8-tetrahydrofolate + formate + ATP = (6R)-10-formyltetrahydrofolate + ADP + phosphate [RHEA:20221]
Member: methenyltetrahydrofolate cyclohydrolase (EC 3.5.4.9); methylenetetrahydrofolate dehydrogenase (NADP(+)) (EC 1.5.1.5). Genes: folD (ThesiDRAFT1_2401, I9AGT8)
  (6R)-5,10-methenyltetrahydrofolate + H2O = (6R)-10-formyltetrahydrofolate + H(+) [RHEA:23700]
  (6R)-5,10-methylene-5,6,7,8-tetrahydrofolate + NADP(+) = (6R)-5,10-methenyltetrahydrofolate + NADPH [RHEA:22812]
